Regulon: augustus_masked-scaffold03797-abinit-gene-0.0 targets (part 2 of 4)
Species: Castanea mollissima
Database: PlantRegMap

Genes with the motif in their promoter, continued:
maker-scaffold03119-snap-gene-0.24 g74606 g63787 maker-scaffold11501-snap-gene-0.16 g45982 g54881 maker-scaffold11691-snap-gene-0.10 g68601 g12529 maker-scaffold03218-augustus-gene-0.21 g60922 g39021 augustus_masked-scaffold31128-abinit-gene-0.0 g64886 g62745 g67829 g55955 maker-scaffold05168-augustus-gene-0.16 g15578 maker-scaffold00587-snap-gene-0.44 g50168 g73914 maker-scaffold15912-augustus-gene-0.6 g16744 maker-scaffold01663-augustus-gene-0.28
g75968 g45331 maker-scaffold06432-augustus-gene-0.15 maker-scaffold02845-snap-gene-0.36 g78993 maker-scaffold13391-snap-gene-0.9 maker-scaffold00657-augustus-gene-0.29 augustus_masked-scaffold38799-abinit-gene-0.0 maker-scaffold04730-augustus-gene-0.13 augustus_masked-scaffold01468-abinit-gene-0.7 g28422 g2062 maker-scaffold08811-augustus-gene-0.6 g45597 maker-scaffold22537-snap-gene-0.5 g44710 g54199 g34372 g40660 g79280 augustus_masked-scaffold03145-abinit-gene-0.4 g10330 g55070 maker-scaffold00728-snap-gene-0.35 maker-scaffold00814-snap-gene-0.37
g29469 g41379 g11223 g60858 maker-scaffold01663-augustus-gene-0.31 maker-scaffold04277-augustus-gene-0.8 g58652 g75850 g12061 maker-scaffold24755-augustus-gene-0.4 g3246 g80070 g28001 g80015 maker-scaffold04668-snap-gene-0.22 maker-scaffold06515-snap-gene-0.17 g33026 g54899 maker-scaffold02194-augustus-gene-0.21 g76710 snap_masked-scaffold03271-abinit-gene-0.12 g29300 maker-scaffold19167-snap-gene-0.4 maker-scaffold16879-snap-gene-0.4 augustus_masked-scaffold07137-abinit-gene-0.1
maker-scaffold00530-snap-gene-0.33 g33564 snap_masked-scaffold06515-abinit-gene-0.11 g17837 g23104 maker-scaffold18994-augustus-gene-0.2 maker-scaffold01418-augustus-gene-0.31 g46429 maker-scaffold32882-snap-gene-0.4 maker-scaffold20983-augustus-gene-0.4 g42651 augustus_masked-scaffold21879-abinit-gene-0.0 maker-scaffold01534-snap-gene-0.20 g79876 snap_masked-scaffold00059-abinit-gene-1.19 maker-scaffold10036-snap-gene-0.19 g35993 snap_masked-scaffold01457-abinit-gene-0.23 g76686 g7975 g72363 maker-scaffold02862-augustus-gene-0.22 g78039 g33223 maker-scaffold08336-augustus-gene-0.7
g8690 g40524 g27071 maker-scaffold05494-snap-gene-0.11 augustus_masked-scaffold00234-abinit-gene-1.3 g80153 g52301 g49790 g56337 g31741 maker-scaffold01727-snap-gene-0.42 g1861 augustus_masked-scaffold38288-abinit-gene-0.0 maker-scaffold12336-augustus-gene-0.8 maker-scaffold00240-augustus-gene-1.25 snap_masked-scaffold04630-abinit-gene-0.10 g61653 maker-scaffold02342-snap-gene-0.23 snap_masked-scaffold36931-abinit-gene-0.3 snap_masked-scaffold04699-abinit-gene-0.9 maker-scaffold32010-snap-gene-0.4 g4486 maker-scaffold13322-augustus-gene-0.2 g80225 maker-scaffold05932-snap-gene-0.7
maker-scaffold00110-augustus-gene-1.43 g10348 g5141 g20386 maker-scaffold06358-snap-gene-0.19 maker-scaffold03828-snap-gene-0.19 g41114 g26495 g6795 maker-scaffold09553-snap-gene-0.8 maker-scaffold01905-augustus-gene-0.22 g24373 maker-scaffold02813-augustus-gene-0.15 maker-scaffold02529-snap-gene-0.26 g57781 g10163 g46866 augustus_masked-scaffold08507-abinit-gene-0.0 g8836 g72256 g45738 maker-scaffold00335-snap-gene-1.7 snap_masked-scaffold01602-abinit-gene-0.13 maker-scaffold10619-snap-gene-0.13 g73494
g67711 augustus_masked-scaffold27281-abinit-gene-0.0 augustus_masked-scaffold03740-abinit-gene-0.3 g35641 g63157 g41757 g10961 g34050 maker-scaffold08073-snap-gene-0.17 maker-scaffold15196-augustus-gene-0.9 g24797 snap_masked-scaffold01198-abinit-gene-0.20 g8050 g62277 g13689 g63166 augustus_masked-scaffold17225-abinit-gene-0.0 g9474 g56178 maker-scaffold00444-snap-gene-0.53 maker-scaffold01377-augustus-gene-0.29 maker-scaffold03365-augustus-gene-0.21 g59583 g11282 g24657
maker-scaffold09280-snap-gene-0.9 g6920 g21028 augustus_masked-scaffold02199-abinit-gene-0.13 augustus_masked-scaffold00704-abinit-gene-0.0 g63285 g8282 maker-scaffold01976-snap-gene-0.35 g26800 maker-scaffold10230-augustus-gene-0.7 g29846 g68113 augustus_masked-scaffold00606-abinit-gene-0.19 g53799 g35614 augustus_masked-scaffold03290-abinit-gene-0.0 augustus_masked-scaffold14910-abinit-gene-0.1 g74716 g1471 g14770 g34561 augustus_masked-scaffold05190-abinit-gene-0.0 g78268 g60178 g79197
snap_masked-scaffold07793-abinit-gene-0.5 augustus_masked-scaffold04197-abinit-gene-0.5 snap_masked-scaffold40921-abinit-gene-0.5 maker-scaffold08947-snap-gene-0.12 augustus_masked-scaffold00533-abinit-gene-0.2 maker-scaffold00074-augustus-gene-0.31 snap_masked-scaffold15895-abinit-gene-0.4 g27869 maker-scaffold00764-snap-gene-0.42 augustus_masked-scaffold00214-abinit-gene-0.0 augustus_masked-scaffold00134-abinit-gene-1.2 maker-scaffold22420-augustus-gene-0.2 snap_masked-scaffold20207-abinit-gene-0.1 augustus_masked-scaffold08677-abinit-gene-0.4 g9326 snap_masked-scaffold10769-abinit-gene-0.5 maker-scaffold01064-snap-gene-0.50 g37610 g67913 g11195 g41636 g31537 maker-scaffold17790-snap-gene-0.4 g57497 snap_masked-scaffold03737-abinit-gene-0.7
g5372 g5217 maker-scaffold03777-augustus-gene-0.24 maker-scaffold00038-augustus-gene-2.18 maker-scaffold02159-snap-gene-0.34 g30470 maker-scaffold06816-augustus-gene-0.7 maker-scaffold00054-augustus-gene-1.45 g64766 maker-scaffold18791-snap-gene-0.2 g12638 g59397 augustus_masked-scaffold08885-abinit-gene-0.8 g2692 g15765 maker-scaffold01341-augustus-gene-0.39 maker-scaffold01469-augustus-gene-0.27 augustus_masked-scaffold05189-abinit-gene-0.1 g22891 augustus_masked-scaffold08156-abinit-gene-0.4 g49206 g75770 augustus_masked-scaffold07538-abinit-gene-0.1 g51673 g54829
g53702 g74550 g74649 maker-scaffold00427-augustus-gene-1.19 g57126 g61521 g61620 g47523 maker-scaffold03443-augustus-gene-0.17 g47464 maker-scaffold01840-snap-gene-0.32 g38711 g59478 snap_masked-scaffold03439-abinit-gene-0.6 g75649 g36521 g78484 g37440 g51744 maker-scaffold01877-snap-gene-0.19 g5752 maker-scaffold01098-augustus-gene-0.31 g19372 maker-scaffold17120-snap-gene-0.4 g76518
maker-scaffold19465-snap-gene-0.2 maker-scaffold38903-augustus-gene-0.2 maker-scaffold04269-augustus-gene-0.23 augustus_masked-scaffold00191-abinit-gene-0.1 augustus_masked-scaffold00396-abinit-gene-0.8 augustus_masked-scaffold08314-abinit-gene-0.2 g36831 g42396 g13325 g6217 maker-scaffold05012-augustus-gene-0.19 maker-scaffold14381-snap-gene-0.9 augustus_masked-scaffold04667-abinit-gene-0.6 g80005 maker-scaffold01368-snap-gene-0.32 maker-scaffold35620-snap-gene-0.4 g63399 g40452 g34834 g40093 g22983 augustus_masked-scaffold02015-abinit-gene-0.4 maker-scaffold06890-snap-gene-0.9 g6838 g2731
g46669 maker-scaffold03699-augustus-gene-0.9 g77127 g61381 g80121 maker-scaffold07877-augustus-gene-0.10 maker-scaffold00937-snap-gene-0.36 maker-scaffold01809-augustus-gene-0.16 g59407 g72791 maker-scaffold00886-snap-gene-0.39 g17075 g36958 snap_masked-scaffold11373-abinit-gene-0.2 maker-scaffold16687-augustus-gene-0.5 g49348 g23070 g12142 maker-scaffold02685-augustus-gene-0.24 g4913 maker-scaffold02334-snap-gene-0.22 g61683 g78414 g12173 maker-scaffold01859-augustus-gene-0.27
maker-scaffold20750-snap-gene-0.4 g72340 augustus_masked-scaffold17627-abinit-gene-0.0 g65158 g46231 snap_masked-scaffold01614-abinit-gene-0.20 g33686 g24105 augustus_masked-scaffold02392-abinit-gene-0.0 g30039 g75052 maker-scaffold15698-snap-gene-0.0 augustus_masked-scaffold01118-abinit-gene-0.8 g35372 g27476 g55298 g66223 augustus_masked-scaffold01835-abinit-gene-0.4 maker-scaffold08244-snap-gene-0.19 maker-scaffold08197-augustus-gene-0.9 g13642 maker-scaffold04504-augustus-gene-0.14 g51935 g25751 maker-scaffold01172-snap-gene-0.42
g78963 g39293 maker-scaffold01615-snap-gene-0.46 g38085 g30511 g79190 maker-scaffold01577-snap-gene-0.45 g72135 maker-scaffold13544-snap-gene-0.7 g1528 g5161 g59674 g80020 maker-scaffold00198-snap-gene-1.27 g7575 maker-scaffold03755-augustus-gene-0.21 maker-scaffold00002-augustus-gene-0.40 augustus_masked-scaffold06132-abinit-gene-0.0 g61728 maker-scaffold05514-augustus-gene-0.23 maker-scaffold00249-augustus-gene-0.31 g47773 maker-scaffold00297-snap-gene-1.22 g77674 g49511
g25887 g32195 augustus_masked-scaffold00094-abinit-gene-1.3 augustus_masked-scaffold01607-abinit-gene-0.0 maker-scaffold00033-snap-gene-1.40 maker-scaffold24368-snap-gene-0.1 g42806 g80247 g22900 augustus_masked-scaffold00100-abinit-gene-0.5 g12379 maker-scaffold00237-augustus-gene-0.28 g11577 augustus_masked-scaffold02923-abinit-gene-0.10 augustus_masked-scaffold06041-abinit-gene-0.0 augustus_masked-scaffold41211-abinit-gene-0.0 maker-scaffold01079-snap-gene-0.44 g33538 maker-scaffold00708-augustus-gene-0.40 g30993 augustus_masked-scaffold04746-abinit-gene-0.4 g20007 g3133 g15483 maker-scaffold03541-augustus-gene-0.16
maker-scaffold02034-snap-gene-0.21 g73974 g13535 g51745 augustus_masked-scaffold03471-abinit-gene-0.0 g41806 maker-scaffold00083-snap-gene-1.43 maker-scaffold04851-augustus-gene-0.19 augustus_masked-scaffold02107-abinit-gene-0.3 g78641 augustus_masked-scaffold02946-abinit-gene-0.1 g12192 g46735 g72022 g4394 g16588 g11860 g77274 g72672 augustus_masked-scaffold00047-abinit-gene-0.2 maker-scaffold04286-augustus-gene-0.19 g52653 maker-scaffold12995-snap-gene-0.5 g61356 g21339
maker-scaffold14331-augustus-gene-0.3 g78429 maker-scaffold02940-augustus-gene-0.17 augustus_masked-scaffold06764-abinit-gene-0.1 g80242 g18176 maker-scaffold11477-snap-gene-0.9 g52052 g56966 maker-scaffold04441-snap-gene-0.17 maker-scaffold01954-augustus-gene-0.26 g33242 g64515 g25276 g22716 g35175 g75419 g14185 g62002 g78001 g76791 maker-scaffold13404-augustus-gene-0.15 snap_masked-scaffold00227-abinit-gene-0.21 g61485 maker-scaffold12770-snap-gene-0.7
augustus_masked-scaffold12803-abinit-gene-0.0 g20705 g56619 maker-scaffold03700-snap-gene-0.23 maker-scaffold11652-augustus-gene-0.3 g18743 g7551 g78583 g15030 snap_masked-scaffold02299-abinit-gene-0.24 g39036 maker-scaffold01110-augustus-gene-0.32 g35682 g12343 g39720 g31980 g47389 maker-scaffold08866-augustus-gene-0.12 g75399 snap_masked-scaffold04903-abinit-gene-0.8 maker-scaffold01849-augustus-gene-0.30 g22820 g70879 g54962 maker-scaffold02478-augustus-gene-0.27
g19068 maker-scaffold00540-snap-gene-0.40 g63211 augustus_masked-scaffold09661-abinit-gene-0.1 maker-scaffold00935-snap-gene-0.33 augustus_masked-scaffold05304-abinit-gene-0.5 maker-scaffold12914-snap-gene-0.9 g66188 g20415 g23872 maker-scaffold02857-snap-gene-0.23 g78077 maker-scaffold02254-snap-gene-0.22 g76897 maker-scaffold12905-snap-gene-0.10 g30666 augustus_masked-scaffold24683-abinit-gene-0.0 maker-scaffold01334-snap-gene-0.33 maker-scaffold07945-snap-gene-0.13 g4886 g48982 maker-scaffold06262-snap-gene-0.16 maker-scaffold00576-augustus-gene-1.10 g25543 g22098
maker-scaffold05986-snap-gene-0.21 augustus_masked-scaffold06178-abinit-gene-0.1 snap_masked-scaffold00245-abinit-gene-1.13 snap_masked-scaffold04313-abinit-gene-0.16 g64559 g6570 g53924 g7637 g41677 g19803 maker-scaffold02002-snap-gene-0.40 augustus_masked-scaffold13929-abinit-gene-0.0 maker-scaffold04286-snap-gene-0.21 g11979 g58687 g20132 g16233 g23557 maker-scaffold03504-snap-gene-0.30 maker-scaffold01116-augustus-gene-0.33 maker-scaffold03570-augustus-gene-0.12 g64854 g38345 snap_masked-scaffold02395-abinit-gene-0.32 augustus_masked-scaffold08962-abinit-gene-0.1
g10841 g3325 maker-scaffold00172-augustus-gene-1.38 g67649 g28036 g15481 maker-scaffold03541-snap-gene-0.19 maker-scaffold18529-augustus-gene-0.1 augustus_masked-scaffold01696-abinit-gene-0.16 g76274 maker-scaffold00469-snap-gene-0.42 maker-scaffold34427-snap-gene-0.6 maker-scaffold04044-snap-gene-0.23 g58674 g69999 maker-scaffold00824-augustus-gene-0.20 g39678 augustus_masked-scaffold06278-abinit-gene-0.7 snap_masked-scaffold03255-abinit-gene-0.9 g78772 maker-scaffold00729-snap-gene-0.50 g37164 g43274 maker-scaffold33764-augustus-gene-0.5 g61619
g77375 g61994 g18992 g79788 maker-scaffold09394-augustus-gene-0.14 g16713 augustus_masked-scaffold05134-abinit-gene-0.4 g37103 maker-scaffold01633-augustus-gene-0.17 g76095 maker-scaffold04603-snap-gene-0.26 maker-scaffold06455-snap-gene-0.18 g5278 g21669 maker-scaffold02145-augustus-gene-0.25 g24257 g6950 g47755 maker-scaffold00476-snap-gene-0.43 maker-scaffold02256-snap-gene-0.33 g23009 g35710 maker-scaffold21657-augustus-gene-0.3 g23670 g68176
g34932 g78285 augustus_masked-scaffold01009-abinit-gene-0.18 g59104 g75070 augustus_masked-scaffold03265-abinit-gene-0.5 maker-scaffold00832-snap-gene-0.68 maker-scaffold03404-snap-gene-0.34 g29616 maker-scaffold01400-augustus-gene-0.24 maker-scaffold01117-augustus-gene-0.29 g72044 g44274 augustus_masked-scaffold00494-abinit-gene-0.12 g61289 g78341 g56666 g57800 g22006 g17136 maker-scaffold00325-snap-gene-0.42 g66214 g13844 g43746 g36609
maker-scaffold01482-augustus-gene-0.24 g2279 maker-scaffold00351-augustus-gene-1.18 g72948 g73381 snap_masked-scaffold29135-abinit-gene-0.1 snap_masked-scaffold18865-abinit-gene-0.1 maker-scaffold10034-augustus-gene-0.16 augustus_masked-scaffold31025-abinit-gene-0.0 g58994 g27413 g41055 g62519 g10602 g60531 maker-scaffold00745-augustus-gene-0.38 g25245 g24490 augustus_masked-scaffold06745-abinit-gene-0.3 augustus_masked-scaffold04937-abinit-gene-0.1 g41110 augustus_masked-scaffold02163-abinit-gene-0.3 g38037 g73539 maker-scaffold04558-augustus-gene-0.8
maker-scaffold09299-snap-gene-0.12 g67153 g45264 augustus_masked-scaffold26934-abinit-gene-0.0 maker-scaffold05754-snap-gene-0.15 maker-scaffold08924-snap-gene-0.10 g36551 maker-scaffold02502-augustus-gene-0.26 maker-scaffold08041-snap-gene-0.7 g47181 augustus_masked-scaffold01813-abinit-gene-0.0 snap_masked-scaffold01447-abinit-gene-0.18 maker-scaffold03466-snap-gene-0.16 g75414 maker-scaffold01209-augustus-gene-0.36 g12946 g75497 maker-scaffold14468-augustus-gene-0.7 g57415 g30474 g54244 maker-scaffold01355-augustus-gene-0.32 g69212 augustus_masked-scaffold03716-abinit-gene-0.10 maker-scaffold07644-augustus-gene-0.11
g78192 g15673 g12636 maker-scaffold09105-augustus-gene-0.4 g77087 g54814 maker-scaffold03024-snap-gene-0.23 g23550 g59801 maker-scaffold08841-augustus-gene-0.2 maker-scaffold15999-augustus-gene-0.5 maker-scaffold04388-snap-gene-0.19 g79849 snap_masked-scaffold13134-abinit-gene-0.3 g36744 augustus_masked-scaffold01452-abinit-gene-0.7 g5432 g48174 g25913 g21581 g41229 g70914 g55291 g70974 augustus_masked-scaffold06564-abinit-gene-0.0
maker-scaffold03579-snap-gene-0.20 maker-scaffold06900-snap-gene-0.15 maker-scaffold08760-augustus-gene-0.10 g72728 g62054 g80200 maker-scaffold00361-augustus-gene-0.20 g19465 g49114 augustus_masked-scaffold04836-abinit-gene-0.2 g10074 g37324 g22861 g43123 augustus_masked-scaffold06442-abinit-gene-0.1 g28409 g46884 maker-scaffold11644-snap-gene-0.8 g6474 augustus_masked-scaffold02569-abinit-gene-0.5 g19 maker-scaffold00657-snap-gene-0.38 g65971 maker-scaffold00664-augustus-gene-0.32 maker-scaffold02093-augustus-gene-0.38
g15408 g64453 augustus_masked-scaffold00133-abinit-gene-0.4 g20388 g74754 maker-scaffold04874-augustus-gene-0.8 g19741 maker-scaffold10140-augustus-gene-0.11 g41998 maker-scaffold04459-snap-gene-0.25 maker-scaffold01014-snap-gene-0.42 g15329 g12172 maker-scaffold02597-augustus-gene-0.28 g21335 augustus_masked-scaffold00192-abinit-gene-0.4 g76798 g67880 g58873 maker-scaffold00432-snap-gene-0.37 g79845 augustus_masked-scaffold03247-abinit-gene-0.6 augustus_masked-scaffold00019-abinit-gene-1.8 g66898 g73782
g47935 g79506 snap_masked-scaffold00173-abinit-gene-0.24 augustus_masked-scaffold01904-abinit-gene-0.0 augustus_masked-scaffold03202-abinit-gene-0.6 maker-scaffold00744-snap-gene-0.62 g25351 maker-scaffold07782-augustus-gene-0.11 g6992 maker-scaffold02969-augustus-gene-0.14 g43326 augustus_masked-scaffold04870-abinit-gene-0.4 g43618 g4127 maker-scaffold00489-snap-gene-1.13 g14374 g1097 g65159 g71748 g3770 maker-scaffold07918-snap-gene-0.10 g69795 g23067 g6337 g10009
maker-scaffold23682-snap-gene-0.3 maker-scaffold02589-augustus-gene-0.12 g43193 g74885 g21856 g52457 g59230 augustus_masked-scaffold15257-abinit-gene-0.1 g43116 g42298 maker-scaffold01600-augustus-gene-0.31 maker-scaffold16938-snap-gene-0.10 augustus_masked-scaffold34683-abinit-gene-0.0 g28561 g4520 g72309 maker-scaffold00387-augustus-gene-0.24 g61208 augustus_masked-scaffold07128-abinit-gene-0.2 g46054 snap_masked-scaffold02216-abinit-gene-0.14 maker-scaffold06619-snap-gene-0.10 maker-scaffold17403-snap-gene-0.6 augustus_masked-scaffold07152-abinit-gene-0.3 snap_masked-scaffold09803-abinit-gene-0.10
maker-scaffold18386-augustus-gene-0.5 maker-scaffold03667-snap-gene-0.16 g36379 g76377 maker-scaffold02070-snap-gene-0.33 g44365 g69415 maker-scaffold01077-augustus-gene-0.31 g12385 g74838 maker-scaffold29303-snap-gene-0.4 g12596 g49696 g61504 maker-scaffold02563-augustus-gene-0.14 maker-scaffold08886-augustus-gene-0.8 g9270 snap_masked-scaffold01307-abinit-gene-0.16 g77885 g69548 g4391 g78826 g37552 maker-scaffold02350-snap-gene-0.30 snap_masked-scaffold35224-abinit-gene-0.2
maker-scaffold06007-snap-gene-0.23 g59088 maker-scaffold01190-snap-gene-0.33 g16078 g1462 g2823 maker-scaffold04665-augustus-gene-0.12 maker-scaffold19179-snap-gene-0.5 maker-scaffold00677-augustus-gene-0.33 augustus_masked-scaffold01696-abinit-gene-0.1 g17213 g13005 maker-scaffold03688-snap-gene-0.20 g19603 g62593 g28052 g27025 g57111 g78063 g48956 g79152 maker-scaffold08510-augustus-gene-0.13 augustus_masked-scaffold05456-abinit-gene-0.0 augustus_masked-scaffold09858-abinit-gene-0.1 augustus_masked-scaffold00242-abinit-gene-0.14
snap_masked-scaffold13826-abinit-gene-0.7 g59074 g67048 maker-scaffold08990-snap-gene-0.9 augustus_masked-scaffold06936-abinit-gene-0.2 g18069 augustus_masked-scaffold19228-abinit-gene-0.0 g77979 g77096 g62654 augustus_masked-scaffold00485-abinit-gene-0.2 g55087 g55260 augustus_masked-scaffold17891-abinit-gene-0.2 g25174 g78845 g77502 augustus_masked-scaffold00895-abinit-gene-0.8 maker-scaffold05953-snap-gene-0.11 augustus_masked-scaffold00114-abinit-gene-0.13 g53638 g74756 maker-scaffold06460-snap-gene-0.14 snap_masked-scaffold01008-abinit-gene-0.18 g38784
augustus_masked-scaffold03498-abinit-gene-0.11 g10861 g59500 maker-scaffold00152-snap-gene-0.23 g16012 maker-scaffold03660-snap-gene-0.22 maker-scaffold05549-augustus-gene-0.15 augustus_masked-scaffold00494-abinit-gene-0.6 g47388 g31341 snap_masked-scaffold36395-abinit-gene-0.5 augustus_masked-scaffold07538-abinit-gene-0.2 g74646 maker-scaffold00359-snap-gene-1.13 g72775 augustus_masked-scaffold08120-abinit-gene-0.2 maker-scaffold03191-snap-gene-0.20 maker-scaffold00771-snap-gene-0.35 maker-scaffold10054-snap-gene-0.9 maker-scaffold10109-snap-gene-0.15 augustus_masked-scaffold00017-abinit-gene-0.6 g15492 augustus_masked-scaffold02461-abinit-gene-0.0 maker-scaffold35776-snap-gene-0.7 g33976
g3488 g23951 g77665 g20468 g38665 augustus_masked-scaffold11292-abinit-gene-0.1 maker-scaffold08240-augustus-gene-0.10 g47410 g15127 augustus_masked-scaffold01462-abinit-gene-0.6 maker-scaffold02668-snap-gene-0.26 g67790 augustus_masked-scaffold03557-abinit-gene-0.3 g58172 g77965 g62846 g47980 augustus_masked-scaffold05894-abinit-gene-0.0 g77453 g18771 g49693 maker-scaffold04980-augustus-gene-0.6 augustus_masked-scaffold06268-abinit-gene-0.3 augustus_masked-scaffold00403-abinit-gene-1.1 g48099
g50343 g14721 g31070 g73530 g76511 g72341 augustus_masked-scaffold11352-abinit-gene-0.1 g7155 g3161 g2212 g65868 snap_masked-scaffold03169-abinit-gene-0.20 maker-scaffold00760-snap-gene-0.44 maker-scaffold02488-snap-gene-0.35 maker-scaffold21622-snap-gene-0.2 maker-scaffold01301-snap-gene-0.31 maker-scaffold17993-augustus-gene-0.5 g77122 g15228 g78092 g66600 g21420 maker-scaffold19998-augustus-gene-0.3 augustus_masked-scaffold24977-abinit-gene-0.0 g42202
maker-scaffold00681-snap-gene-0.21 g9243 snap_masked-scaffold33033-abinit-gene-0.2 maker-scaffold07175-augustus-gene-0.11 maker-scaffold12546-augustus-gene-0.10 augustus_masked-scaffold15811-abinit-gene-0.0 maker-scaffold03267-snap-gene-0.18 g2923 augustus_masked-scaffold00697-abinit-gene-0.3 g23904 maker-scaffold12040-snap-gene-0.9 g41350 g73884 augustus_masked-scaffold14703-abinit-gene-0.2 g46853 g8861 g63852 augustus_masked-scaffold00362-abinit-gene-0.0 maker-scaffold05893-snap-gene-0.17 g35994 g36274 g47770 g28784 g13575 maker-scaffold07840-snap-gene-0.12
augustus_masked-scaffold00434-abinit-gene-1.1 maker-scaffold22718-snap-gene-0.6 g21059 maker-scaffold02528-snap-gene-0.33 augustus_masked-scaffold10463-abinit-gene-0.0 maker-scaffold02123-snap-gene-0.29 g57227 augustus_masked-scaffold00539-abinit-gene-1.5 g15979 g44933 maker-scaffold17802-snap-gene-0.3 g26433 g63600 g63660 g25224 g71676 g54657 maker-scaffold04141-augustus-gene-0.7 maker-scaffold02560-augustus-gene-0.20 g33694 maker-scaffold01209-snap-gene-0.39 g70547 g51106 augustus_masked-scaffold38269-abinit-gene-0.2 g18002
g15955 g31847 g63596 snap_masked-scaffold00150-abinit-gene-0.19 g69767 snap_masked-scaffold08412-abinit-gene-0.3 g44401 maker-scaffold05595-snap-gene-0.14 g74963 augustus_masked-scaffold25744-abinit-gene-0.0 g71247 maker-scaffold02645-augustus-gene-0.24 g74549 snap_masked-scaffold31522-abinit-gene-0.6 augustus_masked-scaffold05823-abinit-gene-0.0 g4390 g78717 g5488 augustus_masked-scaffold00680-abinit-gene-0.8 g32017 g26664 augustus_masked-scaffold23892-abinit-gene-0.1 maker-scaffold00213-snap-gene-0.45 maker-scaffold08873-snap-gene-0.14 g14580
maker-scaffold08272-snap-gene-0.6 maker-scaffold04269-augustus-gene-0.26 g71175 maker-scaffold02266-augustus-gene-0.22 maker-scaffold16419-snap-gene-0.8 maker-scaffold08974-augustus-gene-0.9 maker-scaffold03602-snap-gene-0.18 g77082 augustus_masked-scaffold35559-abinit-gene-0.0 snap_masked-scaffold00222-abinit-gene-1.19 g76643 augustus_masked-scaffold07922-abinit-gene-0.3 g47262 maker-scaffold00392-augustus-gene-0.41 g80203 g70117 g73776 augustus_masked-scaffold05973-abinit-gene-0.0 g79710 g80185 maker-scaffold06055-snap-gene-0.18 g40788 g56621 g18124 maker-scaffold05996-augustus-gene-0.4
